A KEGG organism pathway
Organism: Clostridium innocuum (Prokaryotes > Bacteria > Clostridia > Clostridium)
Genes are placed on KEGG's reference pathway by orthology. The organism may not use every step.

Reaction sequence 1 (genes listed for only part of it)
1) D-Glucose 1-phosphate => dTDP-glucose. dTTP + D-Glucose 1-phosphate <=> Diphosphate + dTDP-glucose (R02328, EC 2.7.7.24). Catalysed by glucose-1-phosphate thymidylyltransferase: rfbA (G4D55_18810).
2) dTDP-glucose => dTDP-4-oxo-6-deoxy-D-glucose. dTDP-glucose <=> dTDP-4-oxo-6-deoxy-D-glucose + H2O (R06513, EC 4.2.1.46). Catalysed by dTDP-glucose 4,6-dehydratase: rfbB (G4D55_18815).
3) dTDP-4-oxo-6-deoxy-D-glucose => dTDP-4-dehydro-beta-L-rhamnose. Reaction R06514. No gene is listed for this step.
4) dTDP-4-dehydro-beta-L-rhamnose => dTDP-L-rhamnose. dTDP-L-rhamnose + NADP+ <=> dTDP-4-dehydro-beta-L-rhamnose + NADPH + H+ (R02777, EC 1.1.1.133). Catalysed by dTDP-4-dehydrorhamnose reductase: G4D55_16680.

Further reactions
* D-Glucose 1-phosphate <=> D-Glucose 6-phosphate (R08639, EC 5.4.2.2). Catalysed by phosphoglucomutase: G4D55_18470.
* 1D-myo-Inositol 3-phosphate => myo-Inositol. 1D-myo-Inositol 3-phosphate + H2O <=> myo-Inositol + Orthophosphate (R01187, EC 3.1.3.25). Catalysed by myo-inositol-1(or 4)-monophosphatase: G4D55_14190.
* D-Glucose => D-Glucose 6-phosphate. ATP + D-Glucose <=> ADP + D-Glucose 6-phosphate (R00299, EC 2.7.1.2). Catalysed by glucokinase: G4D55_08815, G4D55_20345.

Compounds on the reference map, across all species
D-Glucose; D-Glucose 6-phosphate; D-Glucose 1-phosphate; myo-Inositol; Streptomycin; dTDP-4-dehydro-beta-L-rhamnose; 2,4,6/3,5-Pentahydroxycyclohexanone; dTDP-glucose; Streptidine 6-phosphate; Streptomycin 6-phosphate; 1-Amino-1-deoxy-scyllo-inositol; Dihydrostreptomycin 6-phosphate; 1-Amino-1-deoxy-scyllo-inositol 4-phosphate; 1-Guanidino-1-deoxy-scyllo-inositol 4-phosphate; 1D-1-Guanidino-3-amino-1,3-dideoxy-scyllo-inositol; dTDP-L-rhamnose; dTDP-L-dihydrostreptose; 1D-myo-Inositol 3-phosphate; 1-Guanidino-1-deoxy-scyllo-inositol; 1D-1-Guanidino-1-deoxy-3-dehydro-scyllo-inositol; O-(1->4)-alpha-L-Dihydrostreptosyl-streptidine 6-phosphate; NDP-N-methyl-L-glucosamine; N1-Amidinostreptamine 6-phosphate; dTDP-4-oxo-6-deoxy-D-glucose

The pathway described above: Streptomycin biosynthesis - Clostridium innocuum
KEGG pathway ciu00521
Class: Metabolism > Biosynthesis of other secondary metabolites

Streptomycin is an aminocyclitol-aminoglycoside antibiotic produced by Streptomyces griseus. Streptomycin consists of aminocyclitol (streptidine), 6-deoxyhexose (streptose), and N-methyl-L-glucosamine moieties, which are formed by independent biosynthetic pathways. All of the moieties are derived from D-glucose. The streptidine moiety is synthesized via myo-inositol, which is then oxidized at C-1 and transaminated to give scyllo-inosamine. After phosphorylation, the compound is transamidinated by arginine. The same procedure is repeated at the C-3 position. The streptose moiety is made from D-glucose via a dTDP-glucose pathway. The exact biosynthetic route for the N-methyl-L-glucosamine moiety is unknown, though the biosynthetic gene cluster have been proposed.

Drugs
* Streptomycin (INN)

Related pathways
* Polyketide sugar unit biosynthesis
